Purine nucleoside salvage in Arcticibacter pallidicorallinus

Class: Purine metabolism. Proteins placed by automatic annotation (unreviewed entries).

Other members. Genes: B0I27_102298 (A0A2T0U9C0)
